One subsystem of AGORA2 Citrobacter freundii FDAARGOS 73, a genome-scale metabolic model of Citrobacter freundii FDAARGOS 73, version 2.01: 4 reactions and 2 genes.

reaction | equation | compartment | EC | gene rule | PMID
a-galactosidase (stachyose) | H2O + Stachyose ⇌ D-Galactose + Raffinose | cytosol | 3.2.1.22 | Citrobacter_freundii_FDAARGOS_73__.RAST.CDS.4708 | -
Raffinose galactohydrolase | H2O + Raffinose → D-Galactose + Sucrose | cytosol | 3.2.1.22 | Citrobacter_freundii_FDAARGOS_73__.RAST.CDS.4708 | -
raffinose hydrolyzing enzyme | H2O + Raffinose → D-Fructose + Melibiose | cytosol | 3.2.1.26 | Citrobacter_freundii_FDAARGOS_73__.RAST.CDS.1921 | -
a-galactosidase (melibiose) | H2O + Melibiose → D-Galactose + D-glucose | cytosol | 3.2.1.22 | Citrobacter_freundii_FDAARGOS_73__.RAST.CDS.4708 | -

Genes: Citrobacter_freundii_FDAARGOS_73__.RAST.CDS.4708, Citrobacter_freundii_FDAARGOS_73__.RAST.CDS.1921

Subsystem: Plant polysaccharide degradation